alpha-linolenic acid (ALA) metabolism

Organism: Bos taurus
Source: Reactome R-BTA-2046106; GO: alpha-linolenic acid metabolic process (GO:0036109)

Inferred computationally, by protein orthology, from the curated human pathway; names of forms and residue numbers follow that pathway's proteins.

PMID: 8443237, 16828546

Parent pathway: alpha-linolenic (omega3) and linoleic (omega6) acid metabolism

Steps in order:

Step 1. Activation of alpha-linolenic acid to alpha-linolenoyl-CoA
CoA-SH [endoplasmic reticulum lumen] + ATP(4-) [endoplasmic reticulum membrane] + ALA [endoplasmic reticulum lumen] => PPi [endoplasmic reticulum membrane] + ALA-CoA [endoplasmic reticulum lumen] + AMP [endoplasmic reticulum membrane]
Catalysed by: ACSL1 [endoplasmic reticulum membrane], long-chain fatty acid-CoA ligase activity (EC 6.2.1.3)
Where:
  CoA-SH = coenzyme A(4-)
  ALA = alpha-linolenic acid
  ALA-CoA = alpha-linolenoyl-CoA
  ACSL1 (as a complex) = complex of Mg2+, ACSL1
PMID: 7061494
Next: step 2

Step 2. Desaturation of alpha-linoleoyl-CoA to Stearidonoyl-CoA
2 NADH + O2 + ALA-CoA => SDA-CoA + 2 NAD + 2 H2O
Compartment: endoplasmic reticulum lumen
Catalysed by: FADS2 [endoplasmic reticulum membrane], acyl-CoA 6-desaturase activity (EC 1.14.19.3)
Where:
  SDA-CoA = (6Z,9Z,12Z,15Z)-octadecatetraenoyl-CoA
PMID: 19056654, 8386433, 1346092, 12713571, 12562861, 11988075
Next: step 3

Step 3. Elongation of stearidonoyl-CoA to eicosatetraenoyl-CoA
SDA-CoA + Malonyl-CoA + 2 NADPH => 2 NADP+ + CoA-SH + ETA-CoA + H2O + CO2
Compartment: endoplasmic reticulum lumen
Catalysed by: ELOVL1,2,3,5 [endoplasmic reticulum membrane], fatty acid elongase activity (EC 2.3.1.199)
Where:
  ETA-CoA = (8Z,11Z,14Z,17Z)-icosatetraenoyl-CoA
  ELOVL1,2,3,5 = any of ELOVL2, ELOVL3, ELOVL5
PMID: 14636670, 10899997, 12716664
Next: step 4

Step 4. Desaturation of eicosatetraenoyl-CoA to eicosapentaenoyl-CoA
2 NADH + O2 + ETA-CoA => 2 NAD + EPA-CoA + 2 H2O
Compartment: endoplasmic reticulum lumen
Catalysed by: FADS1 [endoplasmic reticulum membrane], omega-6 fatty acid desaturase activity
Where:
  EPA-CoA = (5Z,8Z,11Z,14Z,17Z)-icosapentaenoyl-CoA
PMID: 19422375, 10601301, 8096621
Next: step 5

Step 5. Elongation of eicosapentaenoyl-CoA to docosapentaenoyl-CoA
Malonyl-CoA + EPA-CoA + 2 NADPH => 2 NADP+ + CoA-SH + DPA-CoA + CO2 + H2O
Compartment: endoplasmic reticulum lumen
Catalysed by: ELOVL5/ELOVL2 [endoplasmic reticulum membrane], fatty acid elongase activity (EC 2.3.1.199)
Where:
  DPA-CoA = (7Z,10Z,13Z,16Z,19Z)-docosapentaenoyl-CoA
  ELOVL5/ELOVL2 = any of ELOVL2, ELOVL5
PMID: 14636670, 12323090, 20655949, 8832760, 12323085
Next: step 6

Step 6. Elongation of docosapentaenoyl-CoA to tetracosapentaenoyl-CoA
Malonyl-CoA + DPA-CoA + 2 NADPH => 2 NADP+ + CoA-SH + 9Z,12Z,15Z,18Z,21Z-tetracosapentaenoyl-CoA (TPA-CoA) + CO2 + H2O
Compartment: endoplasmic reticulum lumen
Catalysed by: ELOVL2 [endoplasmic reticulum membrane], fatty acid elongase activity (EC 2.3.1.199)
Where:
  9Z,12Z,15Z,18Z,21Z-tetracosapentaenoyl-CoA (TPA-CoA) = (9Z,12Z,15Z,18Z,21Z)-tetracosapentaenoyl-CoA
PMID: 14636670, 1834642

Step 7. Translocation of tetracosahexaenoyl-CoA to peroxisomes
ATP(4-) [endoplasmic reticulum membrane] + THA-CoA [endoplasmic reticulum lumen] => THA-CoA [peroxisomal matrix] + PI [endoplasmic reticulum membrane] + ADP(3-) [endoplasmic reticulum membrane]
Catalysed by: ABCD1 [peroxisomal membrane], long-chain fatty acid transmembrane transporter activity (EC 7.6.2.4)
Where:
  THA-CoA = (6Z,9Z,12Z,15Z,18Z,21Z)-tetracosahexaenoyl-CoA
  PI = 1-phosphatidyl-1D-myo-inositol(1-)
PMID: 8656081, 12897190, 12324224, 8663162, 11500517
Next: step 8

Step 8. Oxidation of tetracosapentaenoyl-CoA to delta2-tetracosaheptaenoyl-CoA
THA-CoA + O2 => delta2-THA-CoA + H2O2
Compartment: peroxisomal matrix
Catalysed by: ACOX1 dimer, acyl-CoA oxidase activity (EC 1.3.3.6)
Where:
  delta2-THA-CoA = (2E,6Z,9Z,12Z,15Z,18Z,21Z)-tetracosaheptaenoyl-CoA
  ACOX1 dimer = complex of 2 ACOX1:FAD complex
  ACOX1:FAD complex = complex of ACOX1-2, FAD(3-)
PMID: 8656081, 11734571, 11500517
Next: step 9

Step 9. Hydration of delta2-tetracosaheptaenoyl-CoA to 3-hydroxy tetracosahexaenoyl-CoA
delta2-THA-CoA + H2O => 1-3-hydroxy-THA-CoA
Compartment: peroxisomal matrix
Catalysed by: HSD17B4 dimer, 3-hydroxyacyl-CoA dehydratase activity (EC 4.2.1.150, 4.2.1.74)
Where:
  1-3-hydroxy-THA-CoA = (6Z,9Z,12Z,15Z,18Z,21Z)-3-hydroxytetracosahexaenoyl-CoA
  HSD17B4 dimer = complex of 2 HSD17B4(1-736)
PMID: 8656081, 9089413, 11734571, 11500517
Next: step 10

Step 10. Dehydrogenation of 3-hydroxy tetracosahexaenoyl-CoA
1-3-hydroxy-THA-CoA => 1-3-oxo-THA-CoA
Compartment: peroxisomal matrix
Catalysed by: HSD17B4 dimer, 3-hydroxyacyl-CoA dehydratase activity (EC 4.2.1.150, 4.2.1.74)
Where:
  1-3-oxo-THA-CoA = (6Z,9Z,12Z,15Z,18Z,21Z)-3-oxotetracosahexaenoyl-CoA
PMID: 8656081, 9089413, 11734571
Next: step 12, step 11

Step 11. Formation of DHA-CoA catalysed by sterol carrier protein X (SCPx)
1-3-oxo-THA-CoA + CoA-SH => DHA-CoA + propionyl CoA
Compartment: peroxisomal matrix
Catalysed by: SCP2-1, propionyl-CoA C2-trimethyltridecanoyltransferase activity (EC 2.3.1.176)
Where:
  DHA-CoA = (4Z,7Z,10Z,13Z,16Z,19Z)-docosahexaenoyl-CoA
PMID: 8656081, 11734571
Next: step 13

Step 12. Formation of DHA-CoA catalysed by 3-ketoacyl-CoA thiolase
1-3-oxo-THA-CoA + CoA-SH => Ac-CoA + DHA-CoA
Compartment: peroxisomal matrix
Catalysed by: ACAA1, acetate CoA-transferase activity (EC 2.8.3.8)
Where:
  Ac-CoA = acetyl-CoA(4-)
PMID: 8656081, 11734571
Next: step 13

Step 13. Conversion of DHA-CoA to docosahexaenoic acid (DHA)
DHA-CoA + H2O => CoA-SH + Docosahexaenoic acid (DHA)
Compartment: peroxisomal matrix
Catalysed by: ACOT8, acetyl-CoA hydrolase activity (EC 3.1.2.1)
Where:
  Docosahexaenoic acid (DHA) = (4Z,7Z,10Z,13Z,16Z,19Z)-docosahexaenoate
PMID: 18538142, 12897190

Genes (12): ABCD1, ACAA1, ACOT8, ACOX1, ACSL1, ELOVL2, ELOVL3, ELOVL5, FADS1, FADS2, HSD17B4, SCP2